A KEGG organism pathway
Organism: Lepeophtheirus salmonis (salmon louse) (Eukaryotes > Animals > other Arthropods > Crustaceans)
The steps and any description are KEGG's general ones. This genome's genes are matched to them by orthology.

Reactions
Morphine (BAN) => Morphine-3-glucuronide. Morphine + UDP-glucuronate <=> Morphine-3-glucuronide + UDP (R08262, EC 2.4.1.17). Catalysed by glucuronosyltransferase: 121114974, 121116699, 121116701, 121120313, 121123062.
Morphine (BAN) => Morphine-6-glucuronide. Morphine + UDP-glucuronate <=> Morphine-6-glucuronide + UDP (R08263, EC 2.4.1.17). Catalysed by glucuronosyltransferase: 121114974, 121116699, 121116701, 121120313, 121123062.
Codeine (USP) => Codeine-6-glucuronide. UDP-glucuronate + Codeine <=> UDP + Codeine-6-glucuronide (R08261, EC 2.4.1.17). Catalysed by glucuronosyltransferase: 121114974, 121116699, 121116701, 121120313, 121123062.
Aldophosphamide => 4-Glutathionyl cyclophosphamide. Aldophosphamide + Glutathione <=> 4-Glutathionyl cyclophosphamide + H2O (R08280, EC 2.5.1.18). Catalysed by glutathione S-transferase: 121118427, 121118635, 121123135, 121123939, 121128255, 121129103, 121129124, 121129134, 121129255, 121132538; glutathione S-transferase kappa 1: 121126169.
Aldophosphamide => Carboxyphosphamide. Aldophosphamide + NAD+ + H2O <=> Carboxyphosphamide + NADH + H+ (R08282, EC 1.2.1.5). Catalysed by aldehyde dehydrogenase (NAD(P)+): Aldh-III (121125142).
Aldophosphamide => Carboxyphosphamide. Aldophosphamide + NADP+ + H2O <=> Carboxyphosphamide + NADPH + H+ (R08283, EC 1.2.1.5). Catalysed by aldehyde dehydrogenase (NAD(P)+): Aldh-III.
3-Carbamoyl-2-phenylpropionaldehyde => 3-Carbamoyl-2-phenylpropionic acid. 3-Carbamoyl-2-phenylpropionaldehyde + NAD+ + H2O <=> 3-Carbamoyl-2-phenylpropionic acid + NADH + H+ (R08307, EC 1.2.1.5). Catalysed by aldehyde dehydrogenase (NAD(P)+): Aldh-III.

Name of this pathway: Drug metabolism - cytochrome P450 - Lepeophtheirus salmonis (salmon louse)
KEGG pathway lsm00982
Class: Metabolism > Xenobiotics biodegradation and metabolism
